Phosphatidylglycerol biosynthesis in Primorskyibacter flagellatus

Class: Phospholipid metabolism. Proteins placed by automatic annotation (unreviewed entries).

Sub-pathway: phosphatidylglycerol from CDP-diacylglycerol
Step 2 of 2: phosphatidylglycerophosphatase (EC 3.1.3.27). Genes: SAMN06295998_104230 (A0A1W2BQG1)
  a 1,2-diacyl-sn-glycero-3-phospho-(1'-sn-glycero-3'-phosphate) + H2O = a 1,2-diacyl-sn-glycero-3-phospho-(1'-sn-glycerol) + phosphate [RHEA:33751]
